Pathway: Carbon fixation pathways in prokaryotes - Rhodoferax antarcticus
KEGG pathway rac00720
Organism: Rhodoferax antarcticus (Prokaryotes > Bacteria > Betaproteobacteria > Rhodoferax)
Genes are placed on KEGG's reference pathway by orthology. The organism may not use every step.
Only part of this genome's gene assignments is listed here.
Class: Metabolism > Energy metabolism

## Phosphate acetyltransferase-acetate kinase pathway, acetyl-CoA => acetate (module M00579, complete in this genome)
1) Acetyl-CoA <=> Acetyl phosphate. Acetyl-CoA + Orthophosphate <=> CoA + Acetyl phosphate (R00230, EC 2.3.1.8). Catalysed by phosphate acetyltransferase: RA876_05655; phosphate acetyltransferase: RA876_13785.
2) Acetyl phosphate <=> Acetate. ATP + Acetate <=> ADP + Acetyl phosphate (R00315, EC 2.7.2.1). Catalysed by acetate kinase: RA876_05660.

## Reductive citrate cycle (Arnon-Buchanan cycle) (module M00173, partly present)
1) Acetyl-CoA => Pyruvate. 2 Reduced ferredoxin + Acetyl-CoA + CO2 + 2 H+ <=> 2 Oxidized ferredoxin + Pyruvate + CoA (R01196, EC 1.2.7.1). Catalysed by pyruvate ferredoxin oxidoreductase alpha subunit: porA (RA876_08615); pyruvate ferredoxin oxidoreductase beta subunit: RA876_08620; pyruvate ferredoxin oxidoreductase gamma subunit: RA876_08610; pyruvate-ferredoxin/flavodoxin oxidoreductase: RA876_18870. Alternatively: Pyruvate + CoA + Oxidized flavodoxin <=> Acetyl-CoA + CO2 + Reduced flavodoxin (R10866, EC 1.2.8.1). Catalysed by pyruvate-ferredoxin/flavodoxin oxidoreductase: RA876_18870.
2) Pyruvate => Phosphoenolpyruvate. ATP + Pyruvate + H2O <=> AMP + Phosphoenolpyruvate + Orthophosphate (R00199, EC 2.7.9.2). Catalysed by pyruvate, water dikinase: RA876_09810.
3) Phosphoenolpyruvate => Oxaloacetate. Orthophosphate + Oxaloacetate <=> H2O + Phosphoenolpyruvate + CO2 (R00345, EC 4.1.1.31). Catalysed by phosphoenolpyruvate carboxylase: RA876_04600.
4) Oxaloacetate => (S)-Malate. (S)-Malate + NAD+ <=> Oxaloacetate + NADH + H+ (R00342, EC 1.1.1.37). Catalysed by malate dehydrogenase: RA876_05275.
5) (S)-Malate <=> Fumarate. (S)-Malate <=> Fumarate + H2O (R01082, EC 4.2.1.2). Catalysed by fumarate hydratase, class I: RA876_06920; fumarate hydratase, class II: RA876_12360.
6) Fumarate <=> Succinate. Quinone + Succinate <=> Hydroquinone + Fumarate (R02164, EC 1.3.5.1). Catalysed by succinate dehydrogenase flavoprotein subunit: RA876_05255; succinate dehydrogenase iron-sulfur subunit: sdhB (RA876_05250); succinate dehydrogenase cytochrome b subunit: RA876_05265; succinate dehydrogenase membrane anchor subunit: RA876_05260; succinate dehydrogenase flavoprotein subunit: RA876_10965; succinate dehydrogenase iron-sulfur subunit: RA876_10970; succinate dehydrogenase subunit C: RA876_10975; succinate dehydrogenase subunit D: RA876_10980.
7) Succinate => Succinyl-CoA. ATP + Succinate + CoA <=> ADP + Orthophosphate + Succinyl-CoA (R00405, EC 6.2.1.5). Catalysed by succinyl-CoA synthetase alpha subunit: RA876_01625; succinyl-CoA synthetase beta subunit: RA876_01620.
8) Succinyl-CoA => 2-Oxoglutarate. Reaction R01197.
9) 2-Oxoglutarate => Isocitrate. Isocitrate + NADP+ <=> 2-Oxoglutarate + CO2 + NADPH + H+ (R00267, EC 1.1.1.42). Catalysed by isocitrate dehydrogenase: RA876_08955.
10) Isocitrate => cis-Aconitate. Isocitrate <=> cis-Aconitate + H2O (R01900, EC 4.2.1.3). Catalysed by aconitate hydratase: acnA (RA876_11000); aconitate hydratase 2 / 2-methylisocitrate dehydratase: RA876_05290.
11) cis-Aconitate => Citrate. Citrate <=> cis-Aconitate + H2O (R01325, EC 4.2.1.3). Catalysed by aconitate hydratase: acnA; aconitate hydratase 2 / 2-methylisocitrate dehydratase: RA876_05290.
12) Citrate => (3S)-Citryl-CoA. Reaction R01322.
13) (3S)-Citryl-CoA => Oxaloacetate + Acetyl-CoA. Reaction R00354.

## Further reactions
* Acetyl-CoA => Malonyl-CoA. ATP + Acetyl-CoA + HCO3- <=> ADP + Orthophosphate + Malonyl-CoA (R00742, EC 6.4.1.2). Catalysed by acetyl-CoA carboxylase, biotin carboxylase subunit: RA876_04260; acetyl-CoA carboxylase carboxyl transferase subunit alpha: RA876_11790; acetyl-CoA carboxylase carboxyl transferase subunit beta: RA876_05185; acetyl-CoA carboxylase biotin carboxyl carrier protein: RA876_04255.
* (R)-Methylmalonyl-CoA <=> Succinyl-CoA (R00833, EC 5.4.99.2). Catalysed by methylmalonyl-CoA mutase: RA876_08745.
* Acetoacetyl-CoA => Acetyl-CoA. 2 Acetyl-CoA <=> CoA + Acetoacetyl-CoA (R00238, EC 2.3.1.9). Catalysed by acetyl-CoA C-acetyltransferase: RA876_04065, RA876_06805, RA876_07905, RA876_10500.
* Acetate => Acetyl-CoA. ATP + Acetate + CoA <=> AMP + Diphosphate + Acetyl-CoA (R00235, EC 6.2.1.1). Catalysed by acetyl-CoA synthetase: RA876_06960.

## Modules complete in this genome
* Phosphate acetyltransferase-acetate kinase pathway, acetyl-CoA => acetate (M00579)
